Pathway: Histidine metabolism - Pseudomonas tensinigenes
KEGG pathway ptz00340
Organism: Pseudomonas tensinigenes (Prokaryotes > Bacteria > other Gammaproteobacteria > Pseudomonas)
Projected from a reference pathway through KEGG orthologs, so not all of it need apply to this organism.
Class: Metabolism > Amino acid metabolism

Histidine biosynthesis, PRPP => histidine (module M00026, complete in this genome)
1. 5-Phospho-alpha-D-ribose 1-diphosphate <=> 1-(5-Phospho-D-ribosyl)-ATP. 1-(5-Phospho-D-ribosyl)-ATP + Diphosphate <=> ATP + 5-Phospho-alpha-D-ribose 1-diphosphate (R01071, EC 2.4.2.17). Catalysed by ATP phosphoribosyltransferase: HU718_005460; ATP phosphoribosyltransferase regulatory subunit: HU718_003670.
2. 1-(5-Phospho-D-ribosyl)-ATP => Phosphoribosyl-AMP. 1-(5-Phospho-D-ribosyl)-ATP + H2O <=> Phosphoribosyl-AMP + Diphosphate (R04035, EC 3.6.1.31). Catalysed by phosphoribosyl-ATP pyrophosphohydrolase: HU718_002940.
3. Phosphoribosyl-AMP => 5-(5-Phospho-D-ribosylaminoformimino)-1-(5-phosphoribosyl)-imidazole-4-carboxamide. Phosphoribosyl-AMP + H2O <=> 5-(5-Phospho-D-ribosylaminoformimino)-1-(5-phosphoribosyl)-imidazole-4-carboxamide (R04037, EC 3.5.4.19). Catalysed by phosphoribosyl-AMP cyclohydrolase: hisI (HU718_002945).
4. 5-(5-Phospho-D-ribosylaminoformimino)-1-(5-phosphoribosyl)-imidazole-4-carboxamide <=> N-(5'-Phospho-D-1'-ribulosylformimino)-5-amino-1-(5''-phospho-D-ribosyl)-4-imidazolecarboxamide (R04640, EC 5.3.1.16). Catalysed by phosphoribosylformimino-5-aminoimidazole carboxamide ribotide isomerase: hisA (HU718_002670).
5. N-(5'-Phospho-D-1'-ribulosylformimino)-5-amino-1-(5''-phospho-D-ribosyl)-4-imidazolecarboxamide => D-erythro-1-(Imidazol-4-yl)glycerol 3-phosphate. N-(5'-Phospho-D-1'-ribulosylformimino)-5-amino-1-(5''-phospho-D-ribosyl)-4-imidazolecarboxamide + L-Glutamine <=> D-erythro-1-(Imidazol-4-yl)glycerol 3-phosphate + 1-(5'-Phosphoribosyl)-5-amino-4-imidazolecarboxamide + L-Glutamate (R04558, EC 4.3.2.10). Catalysed by imidazole glycerol-phosphate synthase subunit HisF: hisF (HU718_002675); imidazole glycerol-phosphate synthase subunit HisH: hisH (HU718_002660).
6. D-erythro-1-(Imidazol-4-yl)glycerol 3-phosphate => 3-(Imidazol-4-yl)-2-oxopropyl phosphate. D-erythro-1-(Imidazol-4-yl)glycerol 3-phosphate <=> 3-(Imidazol-4-yl)-2-oxopropyl phosphate + H2O (R03457, EC 4.2.1.19). Catalysed by imidazoleglycerol-phosphate dehydratase: hisB (HU718_002655).
7. 3-(Imidazol-4-yl)-2-oxopropyl phosphate <=> L-Histidinol phosphate. L-Histidinol phosphate + 2-Oxoglutarate <=> 3-(Imidazol-4-yl)-2-oxopropyl phosphate + L-Glutamate (R03243, EC 2.6.1.9). Catalysed by histidinol-phosphate aminotransferase: hisC (HU718_005470), hisC (HU718_021935), HU718_026635.
8. L-Histidinol phosphate => L-Histidinol. L-Histidinol phosphate + H2O <=> L-Histidinol + Orthophosphate (R03013, EC 3.1.3.15). Catalysed by histidinol-phosphatase: HU718_009655, HU718_028935.
9. L-Histidinol => L-Histidinal. L-Histidinol + NAD+ <=> L-Histidinal + NADH + H+ (R03012, EC 1.1.1.23). Catalysed by histidinol dehydrogenase: hisD (HU718_005465).
10. L-Histidinal => L-Histidine. L-Histidinal + H2O + NAD+ <=> L-Histidine + NADH + H+ (R01163, EC 1.1.1.23). Catalysed by histidinol dehydrogenase: hisD.

Histidine degradation, histidine => N-formiminoglutamate => glutamate (module M00045, complete in this genome)
1. L-Histidine => Urocanate. L-Histidine <=> Urocanate + Ammonia (R01168, EC 4.3.1.3). Catalysed by histidine ammonia-lyase: HU718_002860, hutH (HU718_002865), HU718_003190, HU718_026640.
2. Urocanate => 4-Imidazolone-5-propanoate. 4-Imidazolone-5-propanoate <=> Urocanate + H2O (R02914, EC 4.2.1.49). Catalysed by urocanate hydratase: hutU (HU718_002835).
3. 4-Imidazolone-5-propanoate => N-Formimino-L-glutamate. 4-Imidazolone-5-propanoate + H2O <=> N-Formimino-L-glutamate (R02288, EC 3.5.2.7). Catalysed by imidazolonepropionase: hutI (HU718_002870).
4. N-Formimino-L-glutamate => N-Formyl-L-glutamate. N-Formimino-L-glutamate + H2O <=> N-Formyl-L-glutamate + Ammonia (R02286, EC 3.5.3.13). Catalysed by formimidoylglutamate deiminase: HU718_002820.
5. N-Formyl-L-glutamate => L-Glutamate. N-Formyl-L-glutamate + H2O <=> Formate + L-Glutamate (R00525, EC 3.5.1.68). Catalysed by N-formylglutamate deformylase: hutG (HU718_002875).

Further reactions
L-Glutamate + L-Cysteine => gamma-L-Glutamyl-L-cysteine. ATP + L-Glutamate + L-Cysteine <=> ADP + Orthophosphate + gamma-L-Glutamyl-L-cysteine (R00894, EC 6.3.2.2). Catalysed by glutamate---cysteine ligase: gshA (HU718_002295).
Imidazole-4-acetaldehyde => Imidazole-4-acetate. Imidazole-4-acetaldehyde + NAD+ + H2O <=> Imidazole-4-acetate + NADH + H+ (R04065, EC 1.2.1.3). Catalysed by aldehyde dehydrogenase (NAD+): HU718_015140, HU718_017755.
N-Methylhistamine => Methylimidazole acetaldehyde. N-Methylhistamine + H2O + Oxygen <=> Methylimidazole acetaldehyde + Ammonia + Hydrogen peroxide (R04674, EC 1.4.3.4). Catalysed by monoamine oxidase: HU718_028465.

Modules complete in this genome
Histidine biosynthesis, PRPP => histidine (M00026)
Histidine degradation, histidine => N-formiminoglutamate => glutamate (M00045)
